A KEGG organism pathway
Organism: Candidatus Megaera endosymbiont of Mesostigma viride (Prokaryotes > Bacteria > Alphaproteobacteria > Megaera)
Genes are placed on KEGG's reference pathway by orthology. The organism may not use every step.

Genes:
- nth (LF888_01280): endonuclease III [K10773; EC 3.2.2.-, 4.2.99.18]
- mutM (LF888_03655): bifunctional DNA-formamidopyrimidine glycosylase/DNA-(apurinic or apyrimidinic site) lyase [K10563; EC 3.2.2.23, 4.2.99.18]
- LF888_04475: uracil-DNA glycosylase [K21929; EC 3.2.2.27]
- xth (LF888_03650): exodeoxyribonuclease III [K01142; EC 3.1.11.2]
- xth (LF888_03675): exodeoxyribonuclease III [K01142; EC 3.1.11.2]
- recJ (LF888_01790): single-stranded-DNA-specific exonuclease RecJ [K07462; EC 3.1.-.-]
- ligA (LF888_03275): NAD-dependent DNA ligase LigA [K01972; EC 6.5.1.2]

Name of this pathway: Base excision repair - Candidatus Megaera endosymbiont of Mesostigma viride
KEGG pathway menm03410
Class: Genetic Information Processing > Replication and repair

Base excision repair (BER) is the predominant DNA damage repair pathway for the processing of small base lesions, derived from oxidation and alkylation damages. BER is normally defined as DNA repair initiated by lesion-specific DNA glycosylases and completed by either of the two sub-pathways: short-patch BER where only one nucleotide is replaced and long-patch BER where 2-13 nucleotides are replaced. Each sub-pathway of BER relies on the formation of protein complexes that assemble at the site of the DNA lesion and facilitate repair in a coordinated fashion. This process of complex formation appears to provide an increase in specificity and efficiency to the BER pathway, thereby facilitating the maintenance of genome integrity by preventing the accumulation of highly toxic repair intermediates.
